Organism: Mycolicibacterium rutilum. Proteins placed by automatic annotation (unreviewed entries).

Sub-pathway: AMP from IMP
Step 1 of 2: adenylosuccinate synthase (EC 6.3.4.4). Genes: purA (SAMN04489835_0693, A0A1H6INV4)
  IMP + L-aspartate + GTP = N(6)-(1,2-dicarboxyethyl)-AMP + GDP + phosphate + 2 H(+) [RHEA:15753]
Step 2 of 2: adenylosuccinate lyase (EC 4.3.2.2). Genes: SAMN04489835_2214 (A0A1H6JSH0)
  N(6)-(1,2-dicarboxyethyl)-AMP = fumarate + AMP [RHEA:16853]
  (2S)-2-[5-amino-1-(5-phospho-beta-D-ribosyl)imidazole-4-carboxamido]succinate = 5-amino-1-(5-phospho-beta-D-ribosyl)imidazole-4-carboxamide + fumarate [RHEA:23920]

Pathway: AMP biosynthesis via de novo pathway (purine metabolism) in Mycolicibacterium rutilum.
